# Protein translocation > mitochondrion > inner mitochondrion membrane TIM translocation system

Organism: Fragaria vesca
Source: MapMan bin assignment (PLAZA 5.0)

Protein translocation > mitochondrion > inner mitochondrion membrane TIM translocation system > component Pam16 (2):
- FvH4_5g09530
- FvH4_4g11640

Protein translocation > mitochondrion > inner mitochondrion membrane TIM translocation system > component Pam18 (2):
- FvH4_6g15420
- FvH4_7g20090

Protein translocation > mitochondrion > inner mitochondrion membrane TIM translocation system > component Tim44 (2):
FvH4_2g21470 FvH4_4g12040

Protein translocation > mitochondrion > inner mitochondrion membrane TIM translocation system > component Tim17 (4):
FvH4_6g25200, FvH4_1g07432, FvH4_6g30630, FvH4_1g06160

Protein translocation > mitochondrion > inner mitochondrion membrane TIM translocation system > component Tim23 (2):
FvH4_6g03320, FvH4_6g34150

Protein translocation > mitochondrion > inner mitochondrion membrane TIM translocation system > component Tim21 (1):
- FvH4_7g06430

Protein translocation > mitochondrion > inner mitochondrion membrane TIM translocation system > phosphatase component Tim50 (1):
- FvH4_3g29430

Protein translocation > mitochondrion > inner mitochondrion membrane TIM translocation system > component B14-7 (1):
FvH4_6g22680

Identifier: 23.2.3
Parent bin: Protein translocation > mitochondrion
Child terms with annotated genes: Protein translocation > mitochondrion > inner mitochondrion membrane TIM translocation system > component Pam16 (2); Protein translocation > mitochondrion > inner mitochondrion membrane TIM translocation system > component Pam18 (2); Protein translocation > mitochondrion > inner mitochondrion membrane TIM translocation system > component Tim44 (2); Protein translocation > mitochondrion > inner mitochondrion membrane TIM translocation system > component Tim17 (4); Protein translocation > mitochondrion > inner mitochondrion membrane TIM translocation system > component Tim23 (2); Protein translocation > mitochondrion > inner mitochondrion membrane TIM translocation system > component Tim21 (1); Protein translocation > mitochondrion > inner mitochondrion membrane TIM translocation system > phosphatase component Tim50 (1); Protein translocation > mitochondrion > inner mitochondrion membrane TIM translocation system > component B14-7 (1)
